Urea degradation in Halobacterium bonnevillei

Class: Nitrogen metabolism. Proteins placed by automatic annotation (unreviewed entries).

Sub-pathway: CO(2) and NH(3) from urea (urease route)
Step 1 of 1: urease (EC 3.5.1.5). Genes: ureC (GRX66_17395, A0A6B0SKN4), ureA (GRX66_17390, A0A6B0SM03), ureB (GRX66_17400, A0A6B0SY24)
  urea + 2 H2O + H(+) = hydrogencarbonate + 2 NH4(+) [RHEA:20557]
